# Protein biosynthesis > aminoacyl-tRNA synthetase activities > isoleucine-tRNA ligase

Organism: Beta vulgaris subsp. vulgaris
Source: MapMan bin assignment (MapMan store resource 534)

Genes assigned to this bin (2):
- bv9_205610_ofhn
- bv3_054810_nunz

Identifier: 17.2.11
Parent bin: Protein biosynthesis > aminoacyl-tRNA synthetase activities
